MapMan bin: Solute transport > primary active transport > P-type ATPase superfamily > P5 family > P5-type cation-transporting ATPase (MIA)
Species: Triticum turgidum
Database: MapMan bin assignment (PLAZA 5.0)
Identifier: 24.1.2.5.1
Parent bin: Solute transport > primary active transport > P-type ATPase superfamily > P5 family

Genes assigned to this bin (2):
- TRITD1Av1G160980
- TRITD1Bv1G146740
